L-valine biosynthesis in Variovorax paradoxus

Class: Amino-acid biosynthesis. Proteins placed by automatic annotation (unreviewed entries).

Sub-pathway: L-valine from pyruvate
Step 1 of 4: acetolactate synthase (EC 2.2.1.6). Genes: ilvI2 (VPARA_68030, A0A0H2LP77), ilvH (VPARA_09910, A0A0H2M6E6), ilvI1 (VPARA_09920, A0A0H2MML2)
  2 pyruvate + H(+) = (2S)-2-acetolactate + CO2 [RHEA:25249]
Step 2 of 4: ketol-acid reductoisomerase (NADP(+)) (EC 1.1.1.86); ketol-acid reductoisomerase [NAD(P)(+)] (EC 1.1.1.383). Genes: ilvC (VPARA_09890, A0A0H2MBG5)
  (2R)-2,3-dihydroxy-3-methylbutanoate + NADP(+) = (2S)-2-acetolactate + NADPH + H(+) [RHEA:22068]
  (2R,3R)-2,3-dihydroxy-3-methylpentanoate + NADP(+) = (S)-2-ethyl-2-hydroxy-3-oxobutanoate + NADPH + H(+) [RHEA:13493]
Step 3 of 4: dihydroxy-acid dehydratase (EC 4.2.1.9). Genes: ilvD2 (VPARA_16360, A0A0H2M3J2)
  (2R)-2,3-dihydroxy-3-methylbutanoate = 3-methyl-2-oxobutanoate + H2O [RHEA:24809]
  (2R,3R)-2,3-dihydroxy-3-methylpentanoate = (S)-3-methyl-2-oxopentanoate + H2O [RHEA:27694]
Step 3 of 4: dihydroxy-acid dehydratase (EC 4.2.1.9). Genes: ilvD3 (VPARA_58410, A0A0H2M7T4)
  (2R,3R)-2,3-dihydroxy-3-methylpentanoate = (S)-3-methyl-2-oxopentanoate + H2O [RHEA:27694]
  (2R)-2,3-dihydroxy-3-methylbutanoate = 3-methyl-2-oxobutanoate + H2O [RHEA:24809]
Step 4 of 4: branched-chain-amino-acid transaminase (EC 2.6.1.42). Genes: ilvE1 (VPARA_16520, A0A0H2MJI9)
  L-leucine + 2-oxoglutarate = 4-methyl-2-oxopentanoate + L-glutamate [RHEA:18321]
  L-valine + 2-oxoglutarate = 3-methyl-2-oxobutanoate + L-glutamate [RHEA:24813]
  L-isoleucine + 2-oxoglutarate = (S)-3-methyl-2-oxopentanoate + L-glutamate [RHEA:24801]
